Clusters of the STRING functional association network
Organism: Streptomyces cellulosae

Mixed, incl. Carbon-monoxide dehydrogenase (acceptor) activity, and FAD binding domain in molybdopterin dehydrogenase: GCA_000721105_00388; GCA_000721105_00389; GCA_000721105_00390; GCA_000721105_00391; GCA_000721105_00548; GCA_000721105_00549; GCA_000721105_00550; GCA_000721105_00782; GCA_000721105_00783; GCA_000721105_00784; GCA_000721105_00785; GCA_000721105_02492; GCA_000721105_05127; GCA_000721105_05825; GCA_000721105_05886; GCA_000721105_05887; GCA_000721105_05888; GCA_000721105_05889; GCA_000721105_07293; GCA_000721105_07294; GCA_000721105_07295; GCA_000721105_07885; GCA_000721105_07886; GCA_000721105_07887; GCA_000721105_07888; GCA_000721105_08648; GCA_000721105_08649; GCA_000721105_08650; GCA_000721105_08651; GCA_000721105_08842; GCA_000721105_08843; GCA_000721105_08844; GCA_000721105_08845
Mixed, incl. Carbon-monoxide dehydrogenase (acceptor) activity, and FAD binding domain in molybdopterin dehydrogenase: GCA_000721105_00548; GCA_000721105_00549; GCA_000721105_00550; GCA_000721105_00782; GCA_000721105_00783; GCA_000721105_00784; GCA_000721105_00785; GCA_000721105_02492; GCA_000721105_05127; GCA_000721105_05825; GCA_000721105_07293; GCA_000721105_07294; GCA_000721105_07295; GCA_000721105_07885; GCA_000721105_07886; GCA_000721105_07887; GCA_000721105_07888; GCA_000721105_08648; GCA_000721105_08649; GCA_000721105_08650; GCA_000721105_08651; GCA_000721105_08842; GCA_000721105_08843; GCA_000721105_08844; GCA_000721105_08845
Carbon-monoxide dehydrogenase (acceptor) activity, and FAD binding domain in molybdopterin dehydrogenase: GCA_000721105_00548; GCA_000721105_00549; GCA_000721105_00550; GCA_000721105_02492; GCA_000721105_05127; GCA_000721105_07293; GCA_000721105_07294; GCA_000721105_07295; GCA_000721105_07885; GCA_000721105_07886; GCA_000721105_07887; GCA_000721105_07888; GCA_000721105_08648; GCA_000721105_08649; GCA_000721105_08650; GCA_000721105_08651; GCA_000721105_08842; GCA_000721105_08843; GCA_000721105_08844; GCA_000721105_08845
CO dehydrogenase flavoprotein C-terminal domain, and Carbon-monoxide dehydrogenase (acceptor) activity: GCA_000721105_00548; GCA_000721105_00549; GCA_000721105_00550; GCA_000721105_07293; GCA_000721105_07294; GCA_000721105_07295; GCA_000721105_08649; GCA_000721105_08650; GCA_000721105_08842; GCA_000721105_08843; GCA_000721105_08844; GCA_000721105_08845
CO dehydrogenase flavoprotein C-terminal domain, and Carbon-monoxide dehydrogenase (acceptor) activity: GCA_000721105_00548; GCA_000721105_00549; GCA_000721105_00550; GCA_000721105_08649; GCA_000721105_08650
Mixed, incl. XdhC and CoxI family, and CO dehydrogenase flavoprotein C-terminal domain: GCA_000721105_00782; GCA_000721105_00783; GCA_000721105_00784; GCA_000721105_00785; GCA_000721105_05825
Mixed, incl. SUKH-4 immunity protein, and Oxidoreductase activity, acting on CH or CH2 groups, NAD or NADP as acceptor: GCA_000721105_02490; GCA_000721105_02491; GCA_000721105_02493; GCA_000721105_02494; GCA_000721105_02495
Mixed, incl. L-methionine salvage from methylthioadenosine, and Spermine/spermidine synthase domain: GCA_000721105_00044; GCA_000721105_00045; GCA_000721105_03168; GCA_000721105_03599; GCA_000721105_06430; GCA_000721105_08881
Mixed, incl. Allantoin metabolic process, and Purine metabolism: GCA_000721105_00314; GCA_000721105_00315; GCA_000721105_00686; GCA_000721105_00687; GCA_000721105_00688; GCA_000721105_00689; GCA_000721105_05819; GCA_000721105_05820; GCA_000721105_05846; GCA_000721105_05847; GCA_000721105_05848; GCA_000721105_05849; GCA_000721105_05850; GCA_000721105_05851; GCA_000721105_06433; GCA_000721105_06434; GCA_000721105_08588
Mixed, incl. Allantoin metabolic process, and Purine metabolism: GCA_000721105_05819; GCA_000721105_05820; GCA_000721105_05846; GCA_000721105_05847; GCA_000721105_05848; GCA_000721105_05849; GCA_000721105_05850; GCA_000721105_05851; GCA_000721105_06433; GCA_000721105_06434; GCA_000721105_08588
Allantoin metabolic process, and Purine metabolism: GCA_000721105_05819; GCA_000721105_05820; GCA_000721105_05847; GCA_000721105_05848; GCA_000721105_05849; GCA_000721105_08588
Mixed, incl. Formate metabolic process, and Receptor: GCA_000721105_02420; GCA_000721105_05131; GCA_000721105_05132; GCA_000721105_05133; GCA_000721105_07064; GCA_000721105_07065; GCA_000721105_07066; GCA_000721105_07085; GCA_000721105_07258; GCA_000721105_07425; GCA_000721105_07426; GCA_000721105_07427; GCA_000721105_07428; GCA_000721105_07431; GCA_000721105_07432; GCA_000721105_07433; GCA_000721105_07434; GCA_000721105_07436; GCA_000721105_07437
Mixed, incl. Formate metabolic process, and Receptor: GCA_000721105_02420; GCA_000721105_05131; GCA_000721105_05132; GCA_000721105_05133; GCA_000721105_07258; GCA_000721105_07425; GCA_000721105_07426; GCA_000721105_07427; GCA_000721105_07428; GCA_000721105_07431; GCA_000721105_07432; GCA_000721105_07433; GCA_000721105_07437
Histidine metabolism, and Aromatic amino acid lyase: GCA_000721105_02420; GCA_000721105_07425; GCA_000721105_07426; GCA_000721105_07427; GCA_000721105_07428; GCA_000721105_07437
Mixed, incl. PucR C-terminal helix-turn-helix domain, and Symporter activity: GCA_000721105_00111; GCA_000721105_00198; GCA_000721105_00199; GCA_000721105_00200; GCA_000721105_00201; GCA_000721105_00627; GCA_000721105_00628; GCA_000721105_00629; GCA_000721105_00630; GCA_000721105_00685; GCA_000721105_01362; GCA_000721105_01470; GCA_000721105_01471; GCA_000721105_01472; GCA_000721105_01473; GCA_000721105_01474; GCA_000721105_01475; GCA_000721105_01476; GCA_000721105_01649; GCA_000721105_02626; GCA_000721105_02627; GCA_000721105_02765; GCA_000721105_03559; GCA_000721105_03560; GCA_000721105_03633; GCA_000721105_03634; GCA_000721105_03635; GCA_000721105_03636; GCA_000721105_03637; GCA_000721105_03858; GCA_000721105_03859; GCA_000721105_03860; GCA_000721105_04481; GCA_000721105_04482; GCA_000721105_04483; GCA_000721105_05085; GCA_000721105_05376; GCA_000721105_05890; GCA_000721105_07134; GCA_000721105_07137; GCA_000721105_07138; GCA_000721105_07781; GCA_000721105_08303; GCA_000721105_08305; GCA_000721105_08306; GCA_000721105_08308; GCA_000721105_08309; GCA_000721105_08393; GCA_000721105_08401; GCA_000721105_08404; GCA_000721105_08405; GCA_000721105_08594
Mixed, incl. Purine catabolism regulatory protein-like family, and Activator: GCA_000721105_00111; GCA_000721105_00198; GCA_000721105_00199; GCA_000721105_00200; GCA_000721105_00201; GCA_000721105_00685; GCA_000721105_01362; GCA_000721105_01649; GCA_000721105_02626; GCA_000721105_02627; GCA_000721105_02765; GCA_000721105_03559; GCA_000721105_03560; GCA_000721105_03633; GCA_000721105_03634; GCA_000721105_03635; GCA_000721105_03636; GCA_000721105_03637; GCA_000721105_03858; GCA_000721105_03859; GCA_000721105_03860; GCA_000721105_04481; GCA_000721105_04482; GCA_000721105_04483; GCA_000721105_05085; GCA_000721105_05376; GCA_000721105_05890; GCA_000721105_07781; GCA_000721105_08393; GCA_000721105_08401; GCA_000721105_08404; GCA_000721105_08405; GCA_000721105_08594
Purine catabolism regulatory protein-like family, and Phosphatase: GCA_000721105_00111; GCA_000721105_00685; GCA_000721105_02626; GCA_000721105_02627; GCA_000721105_02765; GCA_000721105_03633; GCA_000721105_03634; GCA_000721105_03635; GCA_000721105_03636; GCA_000721105_03637; GCA_000721105_05376; GCA_000721105_05890; GCA_000721105_07781
Purine catabolism regulatory protein-like family: GCA_000721105_00111; GCA_000721105_00685; GCA_000721105_02765; GCA_000721105_05376; GCA_000721105_05890; GCA_000721105_07781
Mixed, incl. Phosphatase, and Hydrolase activity, acting on carbon-nitrogen (but not peptide) bonds, in linear amidines: GCA_000721105_03633; GCA_000721105_03634; GCA_000721105_03635; GCA_000721105_03636; GCA_000721105_03637
Acyl-CoA dehydrogenase, C-terminal domain, and Phosphotransferase enzyme family: GCA_000721105_01702; GCA_000721105_01703; GCA_000721105_06110; GCA_000721105_06111; GCA_000721105_06124
Mixed, incl. Activator, and Sodium:dicarboxylate symporter family: GCA_000721105_00198; GCA_000721105_00199; GCA_000721105_00200; GCA_000721105_00201; GCA_000721105_01362; GCA_000721105_01649; GCA_000721105_03559; GCA_000721105_03560; GCA_000721105_03858; GCA_000721105_03859; GCA_000721105_03860; GCA_000721105_04481; GCA_000721105_04482; GCA_000721105_04483; GCA_000721105_05085; GCA_000721105_08594
Activator, and Single cache domain 3: GCA_000721105_00198; GCA_000721105_00199; GCA_000721105_00200; GCA_000721105_00201; GCA_000721105_03559; GCA_000721105_03560; GCA_000721105_04482; GCA_000721105_04483
Sodium:dicarboxylate symporter family: GCA_000721105_01362; GCA_000721105_01649; GCA_000721105_04481; GCA_000721105_05085; GCA_000721105_08594
Mixed, incl. Sodium:solute symporter family, and acetate-CoA ligase activity: GCA_000721105_00627; GCA_000721105_00628; GCA_000721105_00629; GCA_000721105_00630; GCA_000721105_01470; GCA_000721105_01471; GCA_000721105_01472; GCA_000721105_01473; GCA_000721105_01474; GCA_000721105_01475; GCA_000721105_01476; GCA_000721105_07134; GCA_000721105_07137; GCA_000721105_07138; GCA_000721105_08303; GCA_000721105_08305; GCA_000721105_08306; GCA_000721105_08308; GCA_000721105_08309
Mixed, incl. Sodium:solute symporter family, and acetate-CoA ligase activity: GCA_000721105_00627; GCA_000721105_00628; GCA_000721105_00629; GCA_000721105_00630; GCA_000721105_07134; GCA_000721105_07137; GCA_000721105_07138; GCA_000721105_08303; GCA_000721105_08305; GCA_000721105_08306; GCA_000721105_08308; GCA_000721105_08309
Mixed, incl. Sodium:solute symporter family, and Protein of unknown function, DUF485: GCA_000721105_00627; GCA_000721105_00628; GCA_000721105_00629; GCA_000721105_00630; GCA_000721105_07134; GCA_000721105_07137; GCA_000721105_07138
acetate-CoA ligase activity, and Amino-transferase class IV: GCA_000721105_08303; GCA_000721105_08305; GCA_000721105_08306; GCA_000721105_08308; GCA_000721105_08309
Mixed, incl. Sodium ion transport, and Helix_turn_helix ASNC type: GCA_000721105_01470; GCA_000721105_01471; GCA_000721105_01472; GCA_000721105_01473; GCA_000721105_01474
Mixed, incl. Bacterial transcriptional regulator, and Atrazine degradation: GCA_000721105_00638; GCA_000721105_00980; GCA_000721105_00995; GCA_000721105_01022; GCA_000721105_01034; GCA_000721105_01426; GCA_000721105_01427; GCA_000721105_01428; GCA_000721105_01430; GCA_000721105_01431; GCA_000721105_01691; GCA_000721105_01876; GCA_000721105_02109; GCA_000721105_02370; GCA_000721105_02371; GCA_000721105_02372; GCA_000721105_02373; GCA_000721105_02374; GCA_000721105_02375; GCA_000721105_02376; GCA_000721105_02378; GCA_000721105_02380; GCA_000721105_02722; GCA_000721105_02723; GCA_000721105_02726; GCA_000721105_03455; GCA_000721105_03575; GCA_000721105_04589; GCA_000721105_04590; GCA_000721105_04591; GCA_000721105_04592; GCA_000721105_04593; GCA_000721105_05380; GCA_000721105_05381; GCA_000721105_05740; GCA_000721105_05821; GCA_000721105_06071; GCA_000721105_06076; GCA_000721105_06555; GCA_000721105_06575; GCA_000721105_06576; GCA_000721105_06577; GCA_000721105_06578; GCA_000721105_06579; GCA_000721105_06580; GCA_000721105_06581; GCA_000721105_06582; GCA_000721105_06583; GCA_000721105_06972; GCA_000721105_06973; GCA_000721105_06974; GCA_000721105_07068; GCA_000721105_07069; GCA_000721105_07070; GCA_000721105_07071; GCA_000721105_07074; GCA_000721105_08916
Mixed, incl. Bacterial transcriptional regulator, and Atrazine degradation: GCA_000721105_00638; GCA_000721105_00980; GCA_000721105_00995; GCA_000721105_01022; GCA_000721105_01034; GCA_000721105_01426; GCA_000721105_01427; GCA_000721105_01428; GCA_000721105_01430; GCA_000721105_01431; GCA_000721105_01691; GCA_000721105_01876; GCA_000721105_02109; GCA_000721105_02722; GCA_000721105_02723; GCA_000721105_02726; GCA_000721105_03455; GCA_000721105_03575; GCA_000721105_04589; GCA_000721105_04590; GCA_000721105_04591; GCA_000721105_04592; GCA_000721105_04593; GCA_000721105_05380; GCA_000721105_05381; GCA_000721105_05740; GCA_000721105_05821; GCA_000721105_06071; GCA_000721105_06076; GCA_000721105_06555; GCA_000721105_06575; GCA_000721105_06576; GCA_000721105_06577; GCA_000721105_06578; GCA_000721105_06579; GCA_000721105_06580; GCA_000721105_06581; GCA_000721105_06582; GCA_000721105_06583; GCA_000721105_06972; GCA_000721105_06973; GCA_000721105_06974; GCA_000721105_07068; GCA_000721105_07069; GCA_000721105_07070; GCA_000721105_07071; GCA_000721105_07074; GCA_000721105_08916
Mixed, incl. Bacterial transcriptional regulator, and Atrazine degradation: GCA_000721105_00638; GCA_000721105_00980; GCA_000721105_00995; GCA_000721105_01022; GCA_000721105_01034; GCA_000721105_01691; GCA_000721105_01876; GCA_000721105_02109; GCA_000721105_02722; GCA_000721105_02723; GCA_000721105_02726; GCA_000721105_03455; GCA_000721105_03575; GCA_000721105_04589; GCA_000721105_04590; GCA_000721105_04591; GCA_000721105_04592; GCA_000721105_04593; GCA_000721105_05380; GCA_000721105_05381; GCA_000721105_05740; GCA_000721105_05821; GCA_000721105_06071; GCA_000721105_06076; GCA_000721105_06555; GCA_000721105_06575; GCA_000721105_06576; GCA_000721105_06577; GCA_000721105_06578; GCA_000721105_06579; GCA_000721105_06580; GCA_000721105_06581; GCA_000721105_06582; GCA_000721105_06583; GCA_000721105_06972; GCA_000721105_06973; GCA_000721105_06974; GCA_000721105_07068; GCA_000721105_07069; GCA_000721105_07070; GCA_000721105_07071; GCA_000721105_07074; GCA_000721105_08916
